Joubert syndrome 38
Mus musculus, Rat Genome Database disease ontology annotations

A Joubert syndrome that is characterized by hypotonia, global developmental delay, oculomotor apraxia, and breathing abnormalities, with a 'molar tooth sign' on brain MRI and that has material basis in compound heterozygous mutation in the KIAA0753 gene on chromosome 17p13.1.

Identifier: DOID:0061341
Synonyms: JBTS38
Parent terms: is a autosomal recessive disease; is a Joubert syndrome
Evidence codes: ISO sequence orthology

Genes annotated directly (1):
- 4933427D14Rik (RIKEN cDNA 4933427D14 gene): ISO from OMIM; ISO from ClinVar PMID:17576681
